L-threonine biosynthesis in Neorhizobium alkalisoli

Class: Amino-acid biosynthesis. Proteins placed by automatic annotation (unreviewed entries).

Sub-pathway: L-threonine from L-aspartate
Step 1 of 5: aspartate kinase (EC 2.7.2.4). Genes: FHW37_106353 (A0A561QJ50)
  L-aspartate + ATP = 4-phospho-L-aspartate + ADP [RHEA:23776]
Step 2 of 5: aspartate-semialdehyde dehydrogenase (EC 1.2.1.11). Genes: asd (FHW37_11337, A0A561Q891)
  L-aspartate 4-semialdehyde + phosphate + NADP(+) = 4-phospho-L-aspartate + NADPH + H(+) [RHEA:24284]
Step 4 of 5: homoserine kinase (EC 2.7.1.39). Genes: thrB (FHW37_102847, A0A561R3L1)
  L-homoserine + ATP = O-phospho-L-homoserine + ADP + H(+) [RHEA:13985]
Step 5 of 5: threonine synthase (EC 4.2.3.1). Genes: FHW37_102836 (A0A561R3K9)
  O-phospho-L-homoserine + H2O = L-threonine + phosphate [RHEA:10840]

Not placed at a step:
Other members. Genes: FHW37_107256 (A0A561QHM4)
